Organism: Zoysia japonica ssp. nagirizaki
Source: MapMan bin assignment (PLAZA 5.0)

Amylase activities (19):
Zjn_sc00068.1.g03010.1.sm.mk, Zjn_sc00642.1.g00010.1.am.mk, Zjn_sc00053.1.g02790.1.sm.mkhc, Zjn_sc00007.1.g03790.1.am.mk, Zjn_sc00001.1.g07680.1.sm.mkhc, Zjn_sc00022.1.g00180.1.sm.mk, Zjn_sc00007.1.g03800.1.am.mk, Zjn_sc00039.1.g01110.1.am.mkhc, Zjn_sc00059.1.g00550.1.sm.mkhc, Zjn_sc00015.1.g03490.1.am.mkhc, Zjn_sc00058.1.g03830.1.am.mkhc, Zjn_sc00020.1.g05760.1.am.mk, Zjn_sc00017.1.g07640.1.am.mk, Zjn_sc00018.1.g03580.1.am.mk, Zjn_sc00015.1.g03510.1.am.mk, Zjn_sc00029.1.g04110.1.am.mkhc, Zjn_sc00081.1.g00540.1.am.mk, Zjn_sc01401.1.g00010.1.am.mk, Zjn_sc00008.1.g00830.1.am.mk

Plastidial glucanotransferase (1):
Zjn_sc00044.1.g02460.1.sm.mkhc

MapMan bin: Carbohydrate metabolism > starch metabolism > degradation > hydrolysis and phosphorolysis
Identifier: 3.2.3.3
Parent bin: Carbohydrate metabolism > starch metabolism > degradation
Child terms with annotated genes: Carbohydrate metabolism > starch metabolism > degradation > hydrolysis and phosphorolysis > amylase activities (19); Carbohydrate metabolism > starch metabolism > degradation > hydrolysis and phosphorolysis > plastidial glucanotransferase (DPE1) (1)
